# Cysteine and methionine metabolism - Pseudomonas monteilii SB3078
KEGG pathway pmon00270
Organism: Pseudomonas monteilii SB3078 (Prokaryotes > Bacteria > other Gammaproteobacteria > Pseudomonas)
Derived from the reference map by orthology, which does not show that the pathway is active here.
Class: Metabolism > Amino acid metabolism

Cysteine and methionine are sulfur-containing amino acids. Cysteine is synthesized from serine through different pathways in different organism groups. In bacteria and plants, cysteine is converted from serine (via acetylserine) by transfer of hydrogen sulfide. In animals, methionine-derived homocysteine is used as sulfur source and its condensation product with serine (cystathionine) is converted to cysteine. Cysteine is metabolized to pyruvate in multiple routes. Methionine is an essential amino acid, which animals cannot synthesize. In bacteria and plants, methionine is synthesized from aspartate. S-Adenosylmethionine (SAM), synthesized from methionine and ATP, is a methyl group donor in many important transfer reactions including DNA methylation for regulation of gene expression. SAM may also be used to regenerate methionine in the methionine salvage pathway.

Cysteine biosynthesis, serine => cysteine (module M00021, complete in this genome)
(1) L-Serine <=> O-Acetyl-L-serine. L-Serine + Acetyl-CoA <=> O-Acetyl-L-serine + CoA (R00586, EC 2.3.1.30). Catalysed by serine O-acetyltransferase: X969_13310, X969_02775, X969_27325.
(2) O-Acetyl-L-serine + Hydrogen sulfide => L-Cysteine. O-Acetyl-L-serine + Hydrogen sulfide <=> L-Cysteine + Acetate (R00897, EC 2.5.1.47). Catalysed by cysteine synthase: X969_19180.

Methionine biosynthesis, aspartate => homoserine => methionine (module M00017, partly present)
(1) L-Aspartate => 4-Phospho-L-aspartate. ATP + L-Aspartate <=> ADP + 4-Phospho-L-aspartate (R00480, EC 2.7.2.4). Catalysed by aspartate kinase: X969_18375.
(2) 4-Phospho-L-aspartate => L-Aspartate 4-semialdehyde. L-Aspartate 4-semialdehyde + Orthophosphate + NADP+ <=> 4-Phospho-L-aspartate + NADPH + H+ (R02291, EC 1.2.1.11). Catalysed by aspartate-semialdehyde dehydrogenase: X969_05895.
(3) L-Aspartate 4-semialdehyde <=> L-Homoserine. L-Homoserine + NAD+ <=> L-Aspartate 4-semialdehyde + NADH + H+ (R01773, EC 1.1.1.3). Catalysed by homoserine dehydrogenase: X969_01730, X969_03760. Alternatively: L-Homoserine + NADP+ <=> L-Aspartate 4-semialdehyde + NADPH + H+ (R01775, EC 1.1.1.3). Catalysed by homoserine dehydrogenase: X969_01730, X969_03760.
(4) L-Homoserine <=> O-Succinyl-L-homoserine. Succinyl-CoA + L-Homoserine <=> CoA + O-Succinyl-L-homoserine (R01777, EC 2.3.1.46). Catalysed by homoserine O-acetyltransferase/O-succinyltransferase: metX (X969_24395).
(5) O-Succinyl-L-homoserine => L-Cystathionine. O-Succinyl-L-homoserine + L-Cysteine <=> L-Cystathionine + Succinate (R03260, EC 2.5.1.48). Catalysed by cystathionine gamma-synthase: X969_01705.
(6) From the product of step 3: L-Homoserine => O-Phospho-L-homoserine. Reaction R01771. No gene is listed for this step.
(7) O-Phospho-L-homoserine => L-Cystathionine. Reaction R13363. No gene is listed for this step.
(8) L-Cystathionine => L-Homocysteine. Reaction R01286. No gene is listed for this step.
(9) L-Homocysteine => L-Methionine. 5-Methyltetrahydrofolate + L-Homocysteine <=> Tetrahydrofolate + L-Methionine (R00946, EC 2.1.1.13). Catalysed by 5-methyltetrahydrofolate--homocysteine methyltransferase: metH (X969_07765). Alternatively: 5-Methyltetrahydropteroyltri-L-glutamate + L-Homocysteine <=> Tetrahydropteroyltri-L-glutamate + L-Methionine (R04405, EC 2.1.1.14). Catalysed by 5-methyltetrahydropteroyltriglutamate--homocysteine methyltransferase: X969_22005.

Methionine salvage pathway (module M00034, partly present)
(1) L-Methionine => S-Adenosyl-L-methionine. Orthophosphate + Diphosphate + S-Adenosyl-L-methionine <=> ATP + L-Methionine + H2O (R00177, EC 2.5.1.6). Catalysed by S-adenosylmethionine synthetase: X969_23755.
(2) S-Adenosyl-L-methionine => S-Adenosylmethioninamine. S-Adenosyl-L-methionine + H+ <=> S-Adenosylmethioninamine + CO2 (R00178, EC 4.1.1.50). Catalysed by S-adenosylmethionine decarboxylase: X969_07800.
(3) S-Adenosylmethioninamine => 5'-Methylthioadenosine. Reaction R01920. No gene is listed for this step.
(4) 5'-Methylthioadenosine => 5-Methylthio-D-ribose. 5'-Methylthioadenosine + H2O <=> Adenine + 5-Methylthio-D-ribose (R01401, EC 3.2.2.9). Catalysed by adenosylhomocysteine nucleosidase: X969_12950.
(5) 5-Methylthio-D-ribose => S-Methyl-5-thio-D-ribose 1-phosphate. Reaction R04143. No gene is listed for this step.
* Alternative to steps 4-5: 5'-Methylthioadenosine => S-Methyl-5-thio-D-ribose 1-phosphate. 5'-Methylthioadenosine + Orthophosphate <=> Adenine + S-Methyl-5-thio-D-ribose 1-phosphate (R01402, EC 2.4.2.28). Catalysed by purine-nucleoside/S-methyl-5'-thioadenosine phosphorylase / adenosine deaminase: X969_01530.
(6) S-Methyl-5-thio-D-ribose 1-phosphate <=> S-Methyl-5-thio-D-ribulose 1-phosphate (R04420, EC 5.3.1.23). Catalysed by methylthioribose-1-phosphate isomerase: X969_04960.
(7) S-Methyl-5-thio-D-ribulose 1-phosphate => 2,3-Diketo-5-methylthiopentyl-1-phosphate. Reaction R07392. No gene is listed for this step.
(8) 2,3-Diketo-5-methylthiopentyl-1-phosphate => 2-Hydroxy-3-keto-5-methylthiopentenyl-1-phosphate. Reaction R07393. No gene is listed for this step.
(9) 2-Hydroxy-3-keto-5-methylthiopentenyl-1-phosphate => 1,2-Dihydroxy-5-(methylthio)pent-1-en-3-one. Reaction R07394. No gene is listed for this step.
(10) 1,2-Dihydroxy-5-(methylthio)pent-1-en-3-one => 4-Methylthio-2-oxobutanoic acid. 1,2-Dihydroxy-5-(methylthio)pent-1-en-3-one + Oxygen <=> 4-Methylthio-2-oxobutanoic acid + Formate (R07364, EC 1.13.11.54). Catalysed by 1,2-dihydroxy-3-keto-5-methylthiopentene dioxygenase: X969_05310.
(11) 4-Methylthio-2-oxobutanoic acid => L-Methionine. 4-Methylthio-2-oxobutanoic acid + L-Glutamate <=> L-Methionine + 2-Oxoglutarate (R07396, EC 2.6.1.57). Catalysed by aromatic-amino-acid transaminase: X969_05775, X969_14815.

Further reactions
* S-Adenosyl-L-homocysteine => S-Ribosyl-L-homocysteine. S-Adenosyl-L-homocysteine + H2O <=> S-Ribosyl-L-homocysteine + Adenine (R00194, EC 3.2.2.9). Catalysed by adenosylhomocysteine nucleosidase: X969_12950.
* L-Cystathionine <=> L-Cysteine. L-Cystathionine + H2O <=> L-Cysteine + Ammonia + 2-Oxobutanoate (R01001, EC 4.4.1.1). Catalysed by cystathionine gamma-lyase: X969_19310.
* S-Adenosyl-L-homocysteine => L-Homocysteine. S-Adenosyl-L-homocysteine + H2O <=> Adenosine + L-Homocysteine (R00192, EC 3.13.2.1). Catalysed by adenosylhomocysteinase: X969_23800.
* L-Methionine => Methanethiol. L-Methionine + H2O <=> Methanethiol + Ammonia + 2-Oxobutanoate (R00654, EC 4.4.1.11). Catalysed by methionine-gamma-lyase: X969_21595.
* Methanethiol => L-Methionine. O-Acetyl-L-homoserine + Methanethiol <=> L-Methionine + Acetate (R00651, EC 2.5.1.49). Catalysed by O-acetylhomoserine (thiol)-lyase: X969_08600.
* 1,2-Dihydroxy-5-(methylthio)pent-1-en-3-one => 3-(Methylthio)propanoate. 1,2-Dihydroxy-5-(methylthio)pent-1-en-3-one + Oxygen <=> 3-(Methylthio)propanoate + Formate + CO (R07363, EC 1.13.11.53). Catalysed by 1,2-dihydroxy-3-keto-5-methylthiopentene dioxygenase: X969_05310.
* L-Homoserine => O-Acetyl-L-homoserine. Acetyl-CoA + L-Homoserine <=> CoA + O-Acetyl-L-homoserine (R01776, EC 2.3.1.31). Catalysed by homoserine O-acetyltransferase/O-succinyltransferase: metX.
* O-Acetyl-L-homoserine => L-Homocysteine. O-Acetyl-L-homoserine + Hydrogen sulfide <=> L-Homocysteine + Acetate (R01287, EC 2.5.1.49). Catalysed by O-acetylhomoserine (thiol)-lyase: X969_08600.
* O-Acetyl-L-homoserine => L-Homocysteine. O-Acetyl-L-homoserine + Thiosulfate + Thioredoxin + H+ <=> L-Homocysteine + Sulfite + Thioredoxin disulfide + Acetate (R02026). Catalysed by cystathionine gamma-synthase: X969_01705; O-acetylhomoserine (thiol)-lyase: X969_08600.
* O-Acetyl-L-homoserine => L-Cystathionine. O-Acetyl-L-homoserine + L-Cysteine <=> L-Cystathionine + Acetate (R03217, EC 2.5.1.48). Catalysed by cystathionine gamma-synthase: X969_01705.
* O-Succinyl-L-homoserine => 2-Oxobutanoate. O-Succinyl-L-homoserine + H2O <=> 2-Oxobutanoate + Succinate + Ammonia (R00999, EC 2.5.1.48). Catalysed by cystathionine gamma-synthase: X969_01705.
* 2-Oxobutanoate <=> (S)-2-Aminobutanoate. (S)-2-Aminobutanoate + 2-Oxoglutarate <=> 2-Oxobutanoate + L-Glutamate (R10991, EC 2.6.1.42). Catalysed by branched-chain amino acid aminotransferase: X969_11920.
* (S)-2-Aminobutanoate => gamma-L-Glutamyl-L-2-aminobutyrate. ATP + L-Glutamate + (S)-2-Aminobutanoate <=> ADP + Orthophosphate + gamma-L-Glutamyl-L-2-aminobutyrate (R10993, EC 6.3.2.2). Catalysed by glutamate---cysteine ligase: X969_27400.
* gamma-L-Glutamyl-L-2-aminobutyrate => Ophthalmate. ATP + gamma-L-Glutamyl-L-2-aminobutyrate + Glycine <=> ADP + Orthophosphate + Ophthalmate (R10994, EC 6.3.2.3). Catalysed by glutathione synthase: X969_23890.
* O-Succinyl-L-homoserine => L-Homocysteine. O-Succinyl-L-homoserine + Hydrogen sulfide <=> L-Homocysteine + Succinate (R01288, EC 2.5.1.48, 2.5.1.-). Catalysed by cystathionine gamma-synthase: X969_01705; O-succinylhomoserine sulfhydrylase: X969_05945, X969_17935.
* L-Cysteine <=> Pyruvate. L-Cysteine + H2O <=> Hydrogen sulfide + Pyruvate + Ammonia (R00782, EC 4.4.1.1). Catalysed by cystathionine gamma-lyase: X969_19310.
* Mercaptopyruvate => Pyruvate. Mercaptopyruvate + Thioredoxin <=> Hydrogen sulfide + Pyruvate + Thioredoxin disulfide (R03105, EC 2.8.1.2). Catalysed by thiosulfate/3-mercaptopyruvate sulfurtransferase: X969_23460, X969_24505.
* L-Cysteine <=> D-Cysteine (R00903, EC 5.1.1.10). Catalysed by amino-acid racemase: X969_15340.
* L-Cystine => Thiocysteine. L-Cystine + H2O <=> Pyruvate + Ammonia + Thiocysteine (R02408, EC 4.4.1.1). Catalysed by cystathionine gamma-lyase: X969_19310.
* L-Serine => Dehydroalanine. L-Serine <=> Dehydroalanine + H2O (R00590, EC 4.3.1.17). Catalysed by L-serine dehydratase: X969_27675, X969_13270, X969_03310; L-serine/L-threonine ammonia-lyase: X969_14295.
* O-Phospho-L-serine <=> 3-Phosphonooxypyruvate. O-Phospho-L-serine + 2-Oxoglutarate <=> 3-Phosphonooxypyruvate + L-Glutamate (R04173, EC 2.6.1.52). Catalysed by phosphoserine aminotransferase: X969_04970.
* 3-Phosphonooxypyruvate <=> 3-Phospho-D-glycerate. 3-Phospho-D-glycerate + NAD+ <=> 3-Phosphonooxypyruvate + NADH + H+ (R01513, EC 1.1.1.95). Catalysed by D-3-phosphoglycerate dehydrogenase / 2-oxoglutarate reductase: X969_24710, X969_06770.
* O-Phospho-L-serine => L-Cysteine. O-Phospho-L-serine + Hydrogen sulfide <=> L-Cysteine + Orthophosphate (R07274, EC 2.5.1.47). Catalysed by cysteine synthase: X969_19180.
* 1-Aminocyclopropane-1-carboxylate => 2-Oxobutanoate. 1-Aminocyclopropane-1-carboxylate + H2O <=> 2-Oxobutanoate + Ammonia (R00997, EC 3.5.99.7). Catalysed by 1-aminocyclopropane-1-carboxylate deaminase: X969_06010.
* O-Acetyl-L-serine => S-Sulfo-L-cysteine. O-Acetyl-L-serine + Thiosulfate <=> S-Sulfo-L-cysteine + Acetate (R03132, EC 2.5.1.144). Catalysed by S-sulfo-L-cysteine synthase (O-acetyl-L-serine-dependent): X969_04400.
* L-Methionine S-oxide => L-Methionine. L-Methionine + Thioredoxin disulfide + H2O <=> L-Methionine S-oxide + Thioredoxin (R02025, EC 1.8.4.14). Catalysed by L-methionine (R)-S-oxide reductase: X969_05525.
* (2R)-3-Sulfolactate <=> 3-Sulfopyruvate. (2R)-3-Sulfolactate + NAD+ <=> 3-Sulfopyruvate + NADH + H+ (R07136, EC 1.1.1.37). Catalysed by malate dehydrogenase: X969_01685.

Modules complete in this genome
* Cysteine biosynthesis, serine => cysteine (M00021)
